Citric acid cycle in Cutibacterium acnes PA 12 1 L1
Subsystem of AGORA2 Cutibacterium acnes PA 12 1 L1, a genome-scale metabolic model of Cutibacterium acnes PA 12 1 L1, version 2.01. It holds 20 reactions and 16 genes.

1. aconitase (half-reaction A, Citrate hydro-lyase), EC 4.2.1.3
   Citrate ⇌ cis-Aconitate + H2O  (cytosol)
   Genes: Cutibacterium_acnes_PA_12_1_L1__.RAST.CDS.1100 and unknown gene

2. aconitase (half-reaction B, Isocitrate hydro-lyase), EC 4.2.1.3
   cis-Aconitate + H2O ⇌ Isocitrate  (cytosol)
   Genes: unknown gene and Cutibacterium_acnes_PA_12_1_L1__.RAST.CDS.1100

3. isocitrate dehydrogenase NAD, EC 1.1.1.41
   Isocitrate + NAD+ ⇌ 2-Oxoglutarate + CO2 + NADH  (cytosol)

4. isocitrate dehydrogenase (NADP), EC 1.1.1.42
   Isocitrate + NADP+ ⇌ 2-Oxoglutarate + CO2 + NADPH  (cytosol)

5. 2-oxoglutarate synthase (rev), EC 1.2.7.3
   CO2 + Reduced ferredoxin + Succinyl-CoA ⇌ 2-Oxoglutarate + CoA + Oxidized ferredoxin + H+  (cytosol)
   Genes: Cutibacterium_acnes_PA_12_1_L1__.RAST.CDS.1952 or Cutibacterium_acnes_PA_12_1_L1__.RAST.CDS.1953

6. 2-oxoglutarate dehydrogenase, EC 1.2.4.2
   2-Oxoglutarate + H+ + Thiamine diphosphate → 3-Carboxy-1-hydroxypropyl-ThPP + CO2  (cytosol)
   Genes: Cutibacterium_acnes_PA_12_1_L1__.RAST.CDS.1304

7. 3-Carboxy-1-hydroxypropyl-ThPP:lipoamide, EC 1.2.4.2
   3-Carboxy-1-hydroxypropyl-ThPP + lipoamide ⇌ S-Succinyldihydrolipoamide + Thiamine diphosphate  (cytosol)
   Genes: Cutibacterium_acnes_PA_12_1_L1__.RAST.CDS.1304

8. Oxaloacetate synthase, reversible, EC 2.3.3.1, 2.3.3.3, 4.1.3.7
   Citrate + CoA + H+ ⇌ Acetyl-CoA + H2O + Oxaloacetate  (cytosol)
   Genes: Cutibacterium_acnes_PA_12_1_L1__.RAST.CDS.1484 or Cutibacterium_acnes_PA_12_1_L1__.RAST.CDS.2337

9. Malate Dehydrogenase, EC 1.1.1.299, 1.1.1.37
   L-malate + NAD+ ⇌ H+ + NADH + Oxaloacetate  (cytosol)
   Genes: Cutibacterium_acnes_PA_12_1_L1__.RAST.CDS.1788

10. phosphoenolpyruvate carboxykinase, EC 4.1.1.49
   ATP + Oxaloacetate ⇌ ADP + CO2 + Phosphoenolpyruvate  (cytosol)

11. succinate dehyrdogenase, EC 1.3.99.1
   FADH2 + Ubiquinone-8 ⇌ FAD + Ubiquinol-8  (cytosol)
   Genes: (Cutibacterium_acnes_PA_12_1_L1__.RAST.CDS.989 or Cutibacterium_acnes_PA_12_1_L1__.RAST.CDS.1498) and (Cutibacterium_acnes_PA_12_1_L1__.RAST.CDS.988 or Cutibacterium_acnes_PA_12_1_L1__.RAST.CDS.1499)

12. fumarate reductase, EC 1.3.99.1
   Fumarate + Menaquinol 8 → Menaquinone 8 + Succinate  (cytosol)
   Genes: (Cutibacterium_acnes_PA_12_1_L1__.RAST.CDS.988 or Cutibacterium_acnes_PA_12_1_L1__.RAST.CDS.1499) or ((Cutibacterium_acnes_PA_12_1_L1__.RAST.CDS.1499 or Cutibacterium_acnes_PA_12_1_L1__.RAST.CDS.988) and (Cutibacterium_acnes_PA_12_1_L1__.RAST.CDS.1498 or Cutibacterium_acnes_PA_12_1_L1__.RAST.CDS.989))

13. succinate dehydrogenase, EC 1.3.5.2
   FAD + Succinate ⇌ FADH2 + Fumarate  (cytosol)
   Genes: (Cutibacterium_acnes_PA_12_1_L1__.RAST.CDS.1499 or Cutibacterium_acnes_PA_12_1_L1__.RAST.CDS.988) and (Cutibacterium_acnes_PA_12_1_L1__.RAST.CDS.989 or Cutibacterium_acnes_PA_12_1_L1__.RAST.CDS.1498) and unknown gene

14. fumarate reductase, EC 1.3.99.1
   2-Demethylmenaquinol 8 + Fumarate → 2-Demethylmenaquinone 8 + Succinate  (cytosol)
   Genes: (Cutibacterium_acnes_PA_12_1_L1__.RAST.CDS.988 or Cutibacterium_acnes_PA_12_1_L1__.RAST.CDS.1499) or ((Cutibacterium_acnes_PA_12_1_L1__.RAST.CDS.988 or Cutibacterium_acnes_PA_12_1_L1__.RAST.CDS.1499) and (Cutibacterium_acnes_PA_12_1_L1__.RAST.CDS.1498 or Cutibacterium_acnes_PA_12_1_L1__.RAST.CDS.989))

15. succinate dehydrogenase (irreversible), EC 1.3.5.2
   Ubiquinone-8 + Succinate → Fumarate + Ubiquinol-8  (cytosol)
   Genes: (Cutibacterium_acnes_PA_12_1_L1__.RAST.CDS.988 or Cutibacterium_acnes_PA_12_1_L1__.RAST.CDS.1499) or ((Cutibacterium_acnes_PA_12_1_L1__.RAST.CDS.1499 or Cutibacterium_acnes_PA_12_1_L1__.RAST.CDS.988) and (Cutibacterium_acnes_PA_12_1_L1__.RAST.CDS.989 or Cutibacterium_acnes_PA_12_1_L1__.RAST.CDS.1498))

16. fumarate reductase, EC 1.3.99.1
   Fumarate + Ubiquinol-8 → Ubiquinone-8 + Succinate  (cytosol)

17. succinyl-CoA synthetase (ADP-forming), EC 6.2.1.5
   ATP + CoA + Succinate ⇌ ADP + phosphate + Succinyl-CoA  (cytosol)
   Genes: Cutibacterium_acnes_PA_12_1_L1__.RAST.CDS.1802 and Cutibacterium_acnes_PA_12_1_L1__.RAST.CDS.1803

18. succinyl-CoA:enzyme N6-(dihydrolipoyl)lysine S-succinyltransferase, irreversible
   dihydrolipoamide + Succinyl-CoA → S-Succinyldihydrolipoamide + CoA  (cytosol)
   Genes: Cutibacterium_acnes_PA_12_1_L1__.RAST.CDS.1304

19. Fumarase, EC 4.2.1.2
   Fumarate + H2O ⇌ L-malate  (cytosol)
   Genes: Cutibacterium_acnes_PA_12_1_L1__.RAST.CDS.2358

20. malic enzyme (NAD), EC 1.1.1.38
   L-malate + NAD+ → CO2 + NADH + Pyruvate  (cytosol)
   Genes: Cutibacterium_acnes_PA_12_1_L1__.RAST.CDS.336 or Cutibacterium_acnes_PA_12_1_L1__.RAST.CDS.925